RNA biosynthesis > DNA-dependent RNA polymerase complexes > RNA polymerase I complex > subunit NRPA7
Manihot esculenta, MapMan bin assignment (MapMan store resource 540)

Identifier: 15.1.1.5
Parent bin: RNA biosynthesis > DNA-dependent RNA polymerase complexes > RNA polymerase I complex

Genes assigned to this bin (1):
- LOC110614743 (probable DNA-directed RNA polymerase I subunit RPA43)
